Organism: Trifolium pratense
Source: MapMan bin assignment (PLAZA 5.0)

Genes assigned to this bin (1):
- TPR.G30372

MapMan bin: Protein modification > lipidation > glycophosphatidylinositol (GPI) anchor addition > GPI pre-assembly > N-acetylglucosaminyl-phosphatidylinositol de-N-acetylase (PIG-L)
Identifier: 18.3.4.1.2
Parent bin: Protein modification > lipidation > glycophosphatidylinositol (GPI) anchor addition > GPI pre-assembly
